Cobalamin transport and metabolism - Novosphingobium rhizosphaerae
KEGG pathway nrz04980
Organism: Novosphingobium rhizosphaerae (Prokaryotes > Bacteria > Alphaproteobacteria > Novosphingobium)
Derived from the reference map by orthology, which does not show that the pathway is active here.
Only part of this genome's gene assignments is listed here.
Class: Organismal Systems > Digestive system

## Interactions and regulation (reference wiring, genes placed by orthology)
* Key: -> activation, -| inhibition, => induced expression, =| repressed expression, --- binding, -+- dissociation, ..> indirect effect, -/- lost interaction, ... state change.
* Cobamide coenzyme -> scpA

## Genes
* scpA (R9J51_04935): methylmalonyl-CoA mutase [K01847; EC 5.4.99.2]
